Methionine biosynthesis in Desulforapulum autotrophicum HRM2

Genome GCF_000020365.1 (Thermodesulfobacteriota); 7 of 10 orthologous groups present.

- ThrA, Homoserine dehydrogenase (COG0460; EC 1.1.1.3): HRM2_RS06740 (WP_015903252.1, 436 aa)
- MetC, Cystathionine gamma-synthase (COG0626; EC 2.5.1.48): HRM2_RS02995 (WP_012662979.1, 401 aa)
- MET2, Homoserine O-acetyltransferase (COG2021; EC 2.3.1.31): HRM2_RS22990 (WP_232364305.1, 358 aa)
- MetE, Methionine synthase II (cobalamin-independent) (COG0620; EC 2.1.1.14): HRM2_RS17155 (WP_015905303.1, 368 aa), HRM2_RS18655 (WP_015905584.1, 354 aa)
- MetH1, Methionine synthase I (cobalamin-dependent), methyltransferase domain (COG0646; EC 2.1.1.13): HRM2_RS21680 (WP_015906181.1, 294 aa)
- MetH2, Methionine synthase I, cobalamin-binding domain (COG1410; EC 2.1.1.13): HRM2_RS00240 (WP_012662426.1, 266 aa), HRM2_RS00595 (WP_012662497.1, 99 aa), HRM2_RS03640 (WP_012663104.1, 266 aa), HRM2_RS08265 (WP_015903559.1, 301 aa), HRM2_RS22725 (WP_015906374.1, 209 aa)
- MetK, S-adenosylmethionine synthetase (COG0192; EC 2.5.1.6): HRM2_RS11545 (WP_015904188.1, 388 aa)
Not found in this genome: MetA (COG1897), MET17 (COG2873), MetK2 (COG1812)
